Glycerolipid metabolism in Massilia alkalitolerans DSM 17462
Subsystem of EMBL GEMs Massilia alkalitolerans DSM 17462, a genome-scale metabolic model of Massilia alkalitolerans DSM 17462. It holds 3 reactions and 2 genes.
The model file names no subsystems; reactions are grouped by the subsystem or pathway that their identifiers have in BiGG, VMH, KEGG or MetaCyc, so a group may be only a fragment of its pathway.

- D-Glyceraldehyde + H+ + NADPH → Glycerol + NADP+ in the cytosol. Alcohol dehydrogenase  glycerol  NADP (EC 1.1.1.72), encoded by WP_027865765.1.
- ATP + Dihydroxyacetone → ADP + Dihydroxyacetone phosphate + H+ in the cytosol. Dihydroxyacetone kinase (EC 2.7.1.29), no gene assigned.
- D-Glyceraldehyde + H2O + NAD+ → (R)-Glycerate + 2 H+ + NADH in the cytosol. D-Glyceraldehyde dehydrogenase (EC 1.2.1.3), encoded by WP_027865950.1.